EMBL GEMs Amorphus coralli DSM 19760: Glycerophospholipid metabolism
Organism: Amorphus coralli DSM 19760
105 reactions and 12 genes.
The model file names no subsystems; reactions are grouped by the subsystem or pathway that their identifiers have in BiGG, VMH, KEGG or MetaCyc, so a group may be only a fragment of its pathway.

reaction | equation | compartment | EC | gene rule | PMID
2AGPEAT120: 2-acyl-glycerophospho-ethanolamine acyltransferase (n-C12:0) | 2-Acyl-sn-glycero-3-phosphoethanolamine (n-C12:0) + ATP + Dodecanoate (n-C12:0) → AMP + Phosphatidylethanolamine (didodecanoyl, n-C12:0) + Diphosphate | cytosol | - | - | -
2AGPEAT141: 2-acyl-glycerophospho-ethanolamine acyltransferase (n-C14:1) | 2-Acyl-sn-glycero-3-phosphoethanolamine (n-C14:1) + ATP + Tetradecenoate (n-C14:1) → AMP + Phosphatidylethanolamine (ditetradec-7-enoyl, n-C14:1) + Diphosphate | cytosol | - | - | -
2AGPEAT161: 2-acyl-glycerophospho-ethanolamine acyltransferase (n-C16:1) | 2-Acyl-sn-glycero-3-phosphoethanolamine (n-C16:1) + ATP + Hexadecenoate (n-C16:1) → AMP + Phosphatidylethanolamine (dihexadec-9enoyl, n-C16:1) + Diphosphate | cytosol | - | - | -
2AGPEAT181: 2-acyl-glycerophospho-ethanolamine acyltransferase (n-C18:1) | 2-Acyl-sn-glycero-3-phosphoethanolamine (n-C18:1) + ATP + Octadecenoate (n-C18:1) → AMP + Phosphatidylethanolamine (dioctadec-11-enoyl, n-C18:1) + Diphosphate | cytosol | - | - | -
2AGPGAT141: 2-acyl-glycerophospho-glycerol acyltransferase (n-C14:1) | 2-Acyl-sn-glycero-3-phosphoglycerol (n-C14:1) + ATP + Tetradecenoate (n-C14:1) → AMP + Phosphatidylglycerol (ditetradec-7-enoyl, n-C14:1) + Diphosphate | cytosol | - | - | -
ACPPAT120: Acyl-(acyl carrier protein):phosphate acyltransferase (C12:0) | Dodecanoyl-ACP (n-C12:0ACP) + H+ + Phosphate → Acyl carrier protein + Dodecanoly-phosphate (n-C12:0) | cytosol | - | WP_018697726.1 or (WP_018697726.1 and WP_018697873.1) | -
APG3PAT120: Acyl-phosphate:glycerol-3-phosphate acyltransferase (C12:0) | Dodecanoly-phosphate (n-C12:0) + Glycerol 3-phosphate → 1-dodecanoyl-sn-glycerol 3-phosphate + H+ + Phosphate | cytosol | - | WP_018698976.1 | -
AGPAT120: 1-tetradecanoyl-sn-glycerol 3-phosphate O-acyltransferase (n-C12:0) | 1-dodecanoyl-sn-glycerol 3-phosphate + Dodecanoyl-ACP (n-C12:0ACP) → Acyl carrier protein + 1,2-didodecanoyl-sn-glycerol 3-phosphate | cytosol | 2.3.1.51 | WP_018699084.1 | -
DASYN120: CDP-diacylglycerol synthetase (n-C12:0) | CTP + H+ + 1,2-didodecanoyl-sn-glycerol 3-phosphate → CDP-1,2-didodecanoylglycerol + Diphosphate | cytosol | 2.7.7.41 | WP_051089677.1 | -
PGSA120: Phosphatidylglycerol synthase (n-C12:0) | CDP-1,2-didodecanoylglycerol + Glycerol 3-phosphate → CMP + H+ + Phosphatidylglycerophosphate (didodecanoyl, n-C12:0) | cytosol | 2.7.8.5 | WP_018700453.1 or WP_040400571.1 | -
PGPP120: Phosphatidylglycerol phosphate phosphatase (n-C14:0) | H2O + Phosphatidylglycerophosphate (didodecanoyl, n-C12:0) → Phosphatidylglycerol (didodecanoyl, n-C12:0) + Phosphate | cytosol | 3.1.3.27 | - | -
ACPPAT140: Acyl-(acyl carrier protein):phosphate acyltransferase (C14:0) | H+ + Myristoyl-ACP (n-C14:0ACP) + Phosphate → Acyl carrier protein + Tetradecanoyl-phosphate (n-C14:0) | cytosol | - | WP_018697726.1 or (WP_018697726.1 and WP_018697873.1) | -
APG3PAT140: Acyl-phosphate:glycerol-3-phosphate acyltransferase (C14:0) | Glycerol 3-phosphate + Tetradecanoyl-phosphate (n-C14:0) → 1-tetradecanoyl-sn-glycerol 3-phosphate + H+ + Phosphate | cytosol | - | WP_018698976.1 | -
AGPAT140: 1-tetradecanoyl-sn-glycerol 3-phosphate O-acyltransferase (n-C14:0) | 1-tetradecanoyl-sn-glycerol 3-phosphate + Myristoyl-ACP (n-C14:0ACP) → Acyl carrier protein + 1,2-ditetradecanoyl-sn-glycerol 3-phosphate | cytosol | 2.3.1.51 | WP_018699084.1 | -
DASYN140: CDP-diacylglycerol synthetase (n-C14:0) | CTP + H+ + 1,2-ditetradecanoyl-sn-glycerol 3-phosphate → CDP-1,2-ditetradecanoylglycerol + Diphosphate | cytosol | 2.7.7.41 | WP_051089677.1 | -
PGSA140: Phosphatidylglycerol synthase (n-C14:0) | CDP-1,2-ditetradecanoylglycerol + Glycerol 3-phosphate → CMP + H+ + Phosphatidylglycerophosphate (ditetradecanoyl, n-C14:0) | cytosol | - | WP_040400571.1 | -
PGPP140: Phosphatidylglycerol phosphate phosphatase (n-C14:0) | H2O + Phosphatidylglycerophosphate (ditetradecanoyl, n-C14:0) → Phosphatidylglycerol (ditetradecanoyl, n-C14:0) + Phosphate | cytosol | - | - | -
PSSA140: Phosphatidylserine syntase (n-C14:0) | CDP-1,2-ditetradecanoylglycerol + L-Serine → CMP + H+ + Phosphatidylserine (ditetradecanoyl, n-C14:0) | cytosol | - | - | -
PSD140: Phosphatidylserine decarboxylase (n-C14:0) | H+ + Phosphatidylserine (ditetradecanoyl, n-C14:0) → CO2 + Phosphatidylethanolamine (ditetradecanoyl, n-C14:0) | cytosol | - | - | -
ACPPAT141: Acyl-(acyl carrier protein):phosphate acyltransferase (C14:1) | H+ + Phosphate + Cis-tetradec-7-enoyl-[acyl-carrier protein] (n-C14:1) → Acyl carrier protein + Tetradecanoyl-phosphate (n-C14:1) | cytosol | - | WP_018697726.1 or (WP_018697726.1 and WP_018697873.1) | -
APG3PAT141: Acyl-phosphate:glycerol-3-phosphate acyltransferase (C14:1) | Glycerol 3-phosphate + Tetradecanoyl-phosphate (n-C14:1) → 1-tetradec-7-enoyl-sn-glycerol 3-phosphate + H+ + Phosphate | cytosol | - | WP_018698976.1 | -
AGPAT141: 1-tetradec-7-enoyl-sn-glycerol 3-phosphate O-acyltransferase (n-C14:1) | 1-tetradec-7-enoyl-sn-glycerol 3-phosphate + Cis-tetradec-7-enoyl-[acyl-carrier protein] (n-C14:1) → Acyl carrier protein + 1,2-ditetradec-7-enoyl-sn-glycerol 3-phosphate | cytosol | 2.3.1.51 | WP_018699084.1 | -
DASYN141: CDP-diacylglycerol synthetase (n-C14:1) | CTP + H+ + 1,2-ditetradec-7-enoyl-sn-glycerol 3-phosphate → CDP-1,2-ditetradec-7-enoylglycerol + Diphosphate | cytosol | 2.7.7.41 | WP_051089677.1 | -
PGSA141: Phosphatidylglycerol synthase (n-C14:1) | CDP-1,2-ditetradec-7-enoylglycerol + Glycerol 3-phosphate → CMP + H+ + Phosphatidylglycerophosphate (ditetradec-7-enoyl, n-C14:1) | cytosol | - | WP_040400571.1 | -
ACPPAT160: Acyl-(acyl carrier protein):phosphate acyltransferase (C16:0) | H+ + Palmitoyl-ACP (n-C16:0ACP) + Phosphate → Acyl carrier protein + Hexadecanoyl-phosphate (n-C16:0) | cytosol | - | WP_018697726.1 or (WP_018697726.1 and WP_018697873.1) | -
APG3PAT160: Acyl-phosphate:glycerol-3-phosphate acyltransferase (C16:0) | Glycerol 3-phosphate + Hexadecanoyl-phosphate (n-C16:0) → 1-hexadecanoyl-sn-glycerol 3-phosphate + H+ + Phosphate | cytosol | - | WP_018698976.1 | -
AGPAT160: 1-hexadecanoyl-sn-glycerol 3-phosphate O-acyltransferase (n-C16:0) | 1-hexadecanoyl-sn-glycerol 3-phosphate + Palmitoyl-ACP (n-C16:0ACP) → Acyl carrier protein + 1,2-dihexadecanoyl-sn-glycerol 3-phosphate | cytosol | 2.3.1.51 | WP_018699084.1 | -
DASYN160: CDP-diacylglycerol synthetase (n-C16:0) | CTP + H+ + 1,2-dihexadecanoyl-sn-glycerol 3-phosphate → CDP-1,2-dihexadecanoylglycerol + Diphosphate | cytosol | 2.7.7.41 | WP_051089677.1 | -
PGSA160: Phosphatidylglycerol synthase (n-C16:0) | CDP-1,2-dihexadecanoylglycerol + Glycerol 3-phosphate → CMP + H+ + Phosphatidylglycerophosphate (dihexadecanoyl, n-C16:0) | cytosol | 2.7.8.5 | WP_018700453.1 or WP_040400571.1 | -
PGPP160: Phosphatidylglycerol phosphate phosphatase (n-C16:0) | H2O + Phosphatidylglycerophosphate (dihexadecanoyl, n-C16:0) → Phosphatidylglycerol (dihexadecanoyl, n-C16:0) + Phosphate | cytosol | 3.1.3.27 | - | -
PSSA160: Phosphatidylserine syntase (n-C16:0) | CDP-1,2-dihexadecanoylglycerol + L-Serine → CMP + H+ + Phosphatidylserine (dihexadecanoyl, n-C16:0) | cytosol | 2.7.8.8 | - | -
PSD160: Phosphatidylserine decarboxylase (n-C16:0) | H+ + Phosphatidylserine (dihexadecanoyl, n-C16:0) → CO2 + Phosphatidylethanolamine (dihexadecanoyl, n-C16:0) | cytosol | 4.1.1.65 | - | -
ACPPAT161: Acyl-(acyl carrier protein):phosphate acyltransferase (C16:1) | H+ + Cis-hexadec-9-enoyl-[acyl-carrier protein] (n-C16:1) + Phosphate → Acyl carrier protein + Hexadecanoyl-phosphate (n-C16:1) | cytosol | - | WP_018697726.1 or (WP_018697726.1 and WP_018697873.1) | -
APG3PAT161: Acyl-phosphate:glycerol-3-phosphate acyltransferase (C16:1) | Glycerol 3-phosphate + Hexadecanoyl-phosphate (n-C16:1) → 1-hexadec-9-enoyl-sn-glycerol 3-phosphate + H+ + Phosphate | cytosol | - | WP_018698976.1 | -
AGPAT161: 1-hexadec-7-enoyl-sn-glycerol 3-phosphate O-acyltransferase (n-C16:1) | 1-hexadec-9-enoyl-sn-glycerol 3-phosphate + Cis-hexadec-9-enoyl-[acyl-carrier protein] (n-C16:1) → Acyl carrier protein + 1,2-dihexadec-9-enoyl-sn-glycerol 3-phosphate | cytosol | 2.3.1.51 | WP_018699084.1 | -
DASYN161: CDP-diacylglycerol synthetase (n-C16:1) | CTP + H+ + 1,2-dihexadec-9-enoyl-sn-glycerol 3-phosphate → CDP-1,2-dihexadec-9-enoylglycerol + Diphosphate | cytosol | 2.7.7.41 | WP_051089677.1 | -
PGSA161: Phosphatidylglycerol synthase (n-C16:1) | CDP-1,2-dihexadec-9-enoylglycerol + Glycerol 3-phosphate → CMP + H+ + Phosphatidylglycerophosphate (dihexadec-9-enoyl, n-C16:1) | cytosol | 2.7.8.5 | WP_018700453.1 or WP_040400571.1 | -
PGPP161: Phosphatidylglycerol phosphate phosphatase (n-C16:1) | H2O + Phosphatidylglycerophosphate (dihexadec-9-enoyl, n-C16:1) → Phosphatidylglycerol (dihexadec-9-enoyl, n-C16:1) + Phosphate | cytosol | 3.1.3.27 | - | -
ACPPAT180: Acyl-(acyl carrier protein):phosphate acyltransferase (C18:0) | H+ + Octadecanoyl-ACP (n-C18:0ACP) + Phosphate → Acyl carrier protein + Octadecanoyl-phosphate (n-C18:0) | cytosol | - | WP_018697726.1 or (WP_018697726.1 and WP_018697873.1) | -
APG3PAT180: Acyl-phosphate:glycerol-3-phosphate acyltransferase (C18:0) | Glycerol 3-phosphate + Octadecanoyl-phosphate (n-C18:0) → 1-octadecanoyl-sn-glycerol 3-phosphate + H+ + Phosphate | cytosol | - | WP_018698976.1 | -
AGPAT180: 1-octadecanoyl-sn-glycerol 3-phosphate O-acyltransferase (n-C18:0) | 1-octadecanoyl-sn-glycerol 3-phosphate + Octadecanoyl-ACP (n-C18:0ACP) → Acyl carrier protein + 1,2-dioctadecanoyl-sn-glycerol 3-phosphate | cytosol | 2.3.1.51 | WP_018699084.1 | -
DASYN180: CDP-diacylglycerol synthetase (n-C18:0) | CTP + H+ + 1,2-dioctadecanoyl-sn-glycerol 3-phosphate → CDP-1,2-dioctadecanoylglycerol + Diphosphate | cytosol | 2.7.7.41 | WP_051089677.1 | -
PGSA180: Phosphatidylglycerol synthase (n-C18:0) | CDP-1,2-dioctadecanoylglycerol + Glycerol 3-phosphate → CMP + H+ + Phosphatidylglycerophosphate (dioctadecanoyl, n-C18:0) | cytosol | 2.7.8.5 | WP_018700453.1 or WP_040400571.1 | -
PGPP180: Phosphatidylglycerol phosphate phosphatase (n-C18:0) | H2O + Phosphatidylglycerophosphate (dioctadecanoyl, n-C18:0) → Phosphatidylglycerol (dioctadecanoyl, n-C18:0) + Phosphate | cytosol | 3.1.3.27 | - | -
PSSA180: Phosphatidylserine syntase (n-C18:0) | CDP-1,2-dioctadecanoylglycerol + L-Serine → CMP + H+ + Phosphatidylserine (dioctadecanoyl, n-C18:0) | cytosol | 2.7.8.8 | - | -
PSD180: Phosphatidylserine decarboxylase (n-C18:0) | H+ + Phosphatidylserine (dioctadecanoyl, n-C18:0) → CO2 + Phosphatidylethanolamine (dioctadecanoyl, n-C18:0) | cytosol | 4.1.1.65 | - | -
ACPPAT181: Acyl-(acyl carrier protein):phosphate acyltransferase (C18:1) | H+ + Cis-octadec-11-enoyl-[acyl-carrier protein] (n-C18:1) + Phosphate → Acyl carrier protein + Octadecanoyl-phosphate (n-C18:1) | cytosol | - | WP_018697726.1 or (WP_018697726.1 and WP_018697873.1) | -
APG3PAT181: Acyl-phosphate:glycerol-3-phosphate acyltransferase (C18:1) | Glycerol 3-phosphate + Octadecanoyl-phosphate (n-C18:1) → 1-octadec-11-enoyl-sn-glycerol 3-phosphate + H+ + Phosphate | cytosol | - | WP_018698976.1 | -
AGPAT181: 1-octadec-7-enoyl-sn-glycerol 3-phosphate O-acyltransferase (n-C18:1) | 1-octadec-11-enoyl-sn-glycerol 3-phosphate + Cis-octadec-11-enoyl-[acyl-carrier protein] (n-C18:1) → Acyl carrier protein + 1,2-dioctadec-11-enoyl-sn-glycerol 3-phosphate | cytosol | 2.3.1.51 | WP_018699084.1 | -
DASYN181: CDP-diacylglycerol synthetase (n-C18:1) | CTP + H+ + 1,2-dioctadec-11-enoyl-sn-glycerol 3-phosphate → CDP-1,2-dioctadec-11-enoylglycerol + Diphosphate | cytosol | 2.7.7.41 | WP_051089677.1 | -
PGSA181: Phosphatidylglycerol synthase (n-C18:1) | CDP-1,2-dioctadec-11-enoylglycerol + Glycerol 3-phosphate → CMP + H+ + Phosphatidylglycerophosphate (dioctadec-11-enoyl, n-C18:1) | cytosol | 2.7.8.5 | WP_018700453.1 or WP_040400571.1 | -
PGPP181: Phosphatidylglycerol phosphate phosphatase (n-C18:1) | H2O + Phosphatidylglycerophosphate (dioctadec-11-enoyl, n-C18:1) → Phosphatidylglycerol (dioctadec-11-enoyl, n-C18:1) + Phosphate | cytosol | 3.1.3.27 | - | -
GPDDA1: Glycerophosphodiester phosphodiesterase (Glycerophosphocholine) | Sn-Glycero-3-phosphocholine + H2O → Choline + Glycerol 3-phosphate + H+ | cytosol | 3.1.4.46 | WP_018699110.1 | -
G3PD1: Glycerol-3-phosphate dehydrogenase (NAD) | Glycerol 3-phosphate + NAD+ ⇌ Dihydroxyacetone phosphate + H+ + NADH | cytosol | 1.1.1.94 | WP_018700089.1 or WP_018701156.1 | -
G3PD2_1: Glycerol-3-phosphate dehydrogenase (NADP) | Dihydroxyacetone phosphate + H+ + NADPH → Glycerol 3-phosphate + NADP+ | cytosol | 1.1.1.94 | WP_018700089.1 | -
GPDDA3: Glycerophosphodiester phosphodiesterase (Glycerophosphoserine) | Glycerophosphoserine + H2O → Glycerol 3-phosphate + H+ + L-Serine | cytosol | 3.1.4.46 | WP_018699110.1 | -
GPDDA4: Glycerophosphodiester phosphodiesterase (Glycerophosphoglycerol) | Glycerophosphoglycerol + H2O → Glycerol + Glycerol 3-phosphate + H+ | cytosol | 3.1.4.46 | WP_018699110.1 | -
GPDDA5: Glycerophosphodiester phosphodiesterase (Glycerophosphoinositol) | Sn-Glycero-3-phospho-1-inositol + H2O → Glycerol 3-phosphate + H+ + Myo-Inositol | cytosol | 3.1.4.44 | WP_018699110.1 | -
LPLIPAL2E160: Lysophospholipase L2 (2-acylglycerophosphoethanolamine, n-C16:0) | 2-Acyl-sn-glycero-3-phosphoethanolamine (n-C16:0) + H2O → Sn-Glycero-3-phosphoethanolamine + H+ + Hexadecanoate (n-C16:0) | cytosol | 3.1.1.5 | WP_083923452.1 | -
GPDDA2: Glycerophosphodiester phosphodiesterase (Glycerophosphoethanolamine) | Sn-Glycero-3-phosphoethanolamine + H2O → Ethanolamine + Glycerol 3-phosphate + H+ | cytosol | 3.1.4.46 | WP_018699110.1 | -
LPLIPAL2E180: Lysophospholipase L2 (2-acylglycerophosphoethanolamine, n-C18:0) | 2-Acyl-sn-glycero-3-phosphoethanolamine (n-C18:0) + H2O → Sn-Glycero-3-phosphoethanolamine + H+ + Octadecanoate (n-C18:0) | cytosol | 3.1.1.5 | WP_083923452.1 | -
PGPP120pp: Phosphatidylglycerol phosphate phosphatase (periplasm, n-C14:0) | H2O + Phosphatidylglycerophosphate (didodecanoyl, n-C12:0) → Phosphatidylglycerol (didodecanoyl, n-C12:0) + Phosphate | periplasm | 3.1.3.27 | - | -
PLIPA2G120pp: Phospholipase A2 (phosphatidylglycerol, n-C12:0) (periplasm) | H2O + Phosphatidylglycerol (didodecanoyl, n-C12:0) → 1-Acyl-sn-glycero-3-phosphoglycerol (n-C12:0) + Dodecanoate (n-C12:0) + H+ | periplasm | - | - | -
LPLIPAL1G120pp: Lysophospholipase L1 (2-acylglycerophosphoglycerol, n-C12:0) (periplasm) | 1-Acyl-sn-glycero-3-phosphoglycerol (n-C12:0) + H2O → Dodecanoate (n-C12:0) + Glycerophosphoglycerol + H+ | periplasm | - | WP_018700776.1 | -
PGPP140pp: Phosphatidylglycerol phosphate phosphatase (periplasm, n-C14:0) | H2O + Phosphatidylglycerophosphate (ditetradecanoyl, n-C14:0) → Phosphatidylglycerol (ditetradecanoyl, n-C14:0) + Phosphate | periplasm | - | - | -
PLIPA2G140pp: Phospholipase A2 (phosphatidylglycerol, n-C14:0) (periplasm) | H2O + Phosphatidylglycerol (ditetradecanoyl, n-C14:0) → 1-Acyl-sn-glycero-3-phosphoglycerol (n-C14:0) + H+ + Tetradecanoate (n-C14:0) | periplasm | - | - | -
LPLIPAL1G140pp: Lysophospholipase L1 (2-acylglycerophosphoglycerol, n-C14:0) (periplasm) | 1-Acyl-sn-glycero-3-phosphoglycerol (n-C14:0) + H2O → Glycerophosphoglycerol + H+ + Tetradecanoate (n-C14:0) | periplasm | - | WP_018700776.1 | -
PGPP141pp: Phosphatidylglycerol phosphate phosphatase (periplasm, n-C14:1) | H2O + Phosphatidylglycerophosphate (ditetradec-7-enoyl, n-C14:1) → Phosphatidylglycerol (ditetradec-7-enoyl, n-C14:1) + Phosphate | periplasm | - | - | -
PLIPA1G141pp: Phospholipase A1 (phosphatidylglycerol, n-C14:1) (periplasm) | H2O + Phosphatidylglycerol (ditetradec-7-enoyl, n-C14:1) → 2-Acyl-sn-glycero-3-phosphoglycerol (n-C14:1) + H+ + Tetradecenoate (n-C14:1) | periplasm | - | - | -
PLIPA2G141pp: Phospholipase A2 (phosphatidylglycerol, n-C14:1) (periplasm) | H2O + Phosphatidylglycerol (ditetradec-7-enoyl, n-C14:1) → 1-Acyl-sn-glycero-3-phosphoglycerol (n-C14:1) + H+ + Tetradecenoate (n-C14:1) | periplasm | - | - | -
LPLIPAL1G141pp: Lysophospholipase L1 (2-acylglycerophosphoglycerol, n-C14:1) (periplasm) | 1-Acyl-sn-glycero-3-phosphoglycerol (n-C14:1) + H2O → Glycerophosphoglycerol + H+ + Tetradecenoate (n-C14:1) | periplasm | - | WP_018700776.1 | -
PGPP160pp: Phosphatidylglycerol phosphate phosphatase (periplasm, n-C16:0) | H2O + Phosphatidylglycerophosphate (dihexadecanoyl, n-C16:0) → Phosphatidylglycerol (dihexadecanoyl, n-C16:0) + Phosphate | periplasm | 3.1.3.27 | - | -
PLIPA2G160pp: Phospholipase A2 (phosphatidylglycerol, n-C16:0) (periplasm) | H2O + Phosphatidylglycerol (dihexadecanoyl, n-C16:0) → 1-Acyl-sn-glycero-3-phosphoglycerol (n-C16:0) + H+ + Hexadecanoate (n-C16:0) | periplasm | - | - | -
LPLIPAL1G160pp: Lysophospholipase L1 (2-acylglycerophosphoglycerol, n-C16:0) (periplasm) | 1-Acyl-sn-glycero-3-phosphoglycerol (n-C16:0) + H2O → Glycerophosphoglycerol + H+ + Hexadecanoate (n-C16:0) | periplasm | - | WP_018700776.1 | -
PGPP161pp: Phosphatidylglycerol phosphate phosphatase (periplasm, n-C16:1) | H2O + Phosphatidylglycerophosphate (dihexadec-9-enoyl, n-C16:1) → Phosphatidylglycerol (dihexadec-9-enoyl, n-C16:1) + Phosphate | periplasm | 3.1.3.27 | - | -
PLIPA2G161pp: Phospholipase A2 (phosphatidylglycerol, n-C16:1) (periplasm) | H2O + Phosphatidylglycerol (dihexadec-9-enoyl, n-C16:1) → 1-Acyl-sn-glycero-3-phosphoglycerol (n-C16:1) + H+ + Hexadecenoate (n-C16:1) | periplasm | - | - | -
LPLIPAL1G161pp: Lysophospholipase L1 (2-acylglycerophosphoglycerol, n-C16:1) (periplasm) | 1-Acyl-sn-glycero-3-phosphoglycerol (n-C16:1) + H2O → Glycerophosphoglycerol + H+ + Hexadecenoate (n-C16:1) | periplasm | - | WP_018700776.1 | -
PGPP180pp: Phosphatidylglycerol phosphate phosphatase (periplasm, n-C18:0) | H2O + Phosphatidylglycerophosphate (dioctadecanoyl, n-C18:0) → Phosphatidylglycerol (dioctadecanoyl, n-C18:0) + Phosphate | periplasm | 3.1.3.27 | - | -
PLIPA2G180pp: Phospholipase A2 (phosphatidylglycerol, n-C18:0) (periplasm) | H2O + Phosphatidylglycerol (dioctadecanoyl, n-C18:0) → 1-Acyl-sn-glycero-3-phosphoglycerol (n-C18:0) + H+ + Octadecanoate (n-C18:0) | periplasm | - | - | -
LPLIPAL1G180pp: Lysophospholipase L1 (2-acylglycerophosphoglycerol, n-C18:0) (periplasm) | 1-Acyl-sn-glycero-3-phosphoglycerol (n-C18:0) + H2O → Glycerophosphoglycerol + H+ + Octadecanoate (n-C18:0) | periplasm | - | WP_018700776.1 | -
PGPP181pp: Phosphatidylglycerol phosphate phosphatase (periplasm, n-C18:1) | H2O + Phosphatidylglycerophosphate (dioctadec-11-enoyl, n-C18:1) → Phosphatidylglycerol (dioctadec-11-enoyl, n-C18:1) + Phosphate | periplasm | 3.1.3.27 | - | -
PLIPA2G181pp: Phospholipase A2 (phosphatidylglycerol, n-C18:1) (periplasm) | H2O + Phosphatidylglycerol (dioctadec-11-enoyl, n-C18:1) → 1-Acyl-sn-glycero-3-phosphoglycerol (n-C18:1) + H+ + Octadecenoate (n-C18:1) | periplasm | - | - | -
LPLIPAL1G181pp: Lysophospholipase L1 (2-acylglycerophosphoglycerol, n-C18:1) (periplasm) | 1-Acyl-sn-glycero-3-phosphoglycerol (n-C18:1) + H2O → Glycerophosphoglycerol + H+ + Octadecenoate (n-C18:1) | periplasm | - | WP_018700776.1 | -
PLIPA1E120pp: Phospholipase A1 (phosphatidylethanolamine, n-C12:0) (periplasm) | H2O + Phosphatidylethanolamine (didodecanoyl, n-C12:0) → 2-Acyl-sn-glycero-3-phosphoethanolamine (n-C12:0) + Dodecanoate (n-C12:0) + H+ | periplasm | - | - | -
PLIPA1E141pp: Phospholipase A1 (phosphatidylethanolamine, n-C14:1) (periplasm) | H2O + Phosphatidylethanolamine (ditetradec-7-enoyl, n-C14:1) → 2-Acyl-sn-glycero-3-phosphoethanolamine (n-C14:1) + H+ + Tetradecenoate (n-C14:1) | periplasm | - | - | -
PLIPA1E160pp: Phospholipase A1 (phosphatidylethanolamine, n-C16:0) (periplasm) | H2O + Phosphatidylethanolamine (dihexadecanoyl, n-C16:0) → 2-Acyl-sn-glycero-3-phosphoethanolamine (n-C16:0) + H+ + Hexadecanoate (n-C16:0) | periplasm | 3.1.1.32 | - | -
PLIPA1E161pp: Phospholipase A1 (phosphatidylethanolamine, n-C16:1) (periplasm) | H2O + Phosphatidylethanolamine (dihexadec-9enoyl, n-C16:1) → 2-Acyl-sn-glycero-3-phosphoethanolamine (n-C16:1) + H+ + Hexadecenoate (n-C16:1) | periplasm | - | - | -
PLIPA1E180pp: Phospholipase A1 (phosphatidylethanolamine, n-C18:0) (periplasm) | H2O + Phosphatidylethanolamine (dioctadecanoyl, n-C18:0) → 2-Acyl-sn-glycero-3-phosphoethanolamine (n-C18:0) + H+ + Octadecanoate (n-C18:0) | periplasm | 3.1.1.32 | - | -
PLIPA1E181pp: Phospholipase A1 (phosphatidylethanolamine, n-C18:1) (periplasm) | H2O + Phosphatidylethanolamine (dioctadec-11-enoyl, n-C18:1) → 2-Acyl-sn-glycero-3-phosphoethanolamine (n-C18:1) + H+ + Octadecenoate (n-C18:1) | periplasm | - | - | -
PLIPA2A120pp: Phospholipase A2 (phosphatidate, n-C12:0) (periplasm) | H2O + 1,2-didodecanoyl-sn-glycerol 3-phosphate → 1-dodecanoyl-sn-glycerol 3-phosphate + Dodecanoate (n-C12:0) + H+ | periplasm | 3.1.1.4 | - | -
LPLIPAL1A120pp: Lysophospholipase L1 (2-acylglycerophosphotidate, n-C12:0) (periplasm) | 1-dodecanoyl-sn-glycerol 3-phosphate + H2O → Dodecanoate (n-C12:0) + Glycerol 3-phosphate + H+ | periplasm | 3.1.1.5 | WP_018700776.1 | -
PLIPA2A140pp: Phospholipase A2 (phosphatidate, n-C14:0) (periplasm) | H2O + 1,2-ditetradecanoyl-sn-glycerol 3-phosphate → 1-tetradecanoyl-sn-glycerol 3-phosphate + H+ + Tetradecanoate (n-C14:0) | periplasm | 3.1.1.4 | - | -
LPLIPAL1A140pp: Lysophospholipase L1 (2-acylglycerophosphotidate, n-C14:0) (periplasm) | 1-tetradecanoyl-sn-glycerol 3-phosphate + H2O → Glycerol 3-phosphate + H+ + Tetradecanoate (n-C14:0) | periplasm | 3.1.1.5 | WP_018700776.1 | -
PLIPA2A141pp: Phospholipase A2 (phosphatidate, n-C14:1) (periplasm) | H2O + 1,2-ditetradec-7-enoyl-sn-glycerol 3-phosphate → 1-tetradec-7-enoyl-sn-glycerol 3-phosphate + H+ + Tetradecenoate (n-C14:1) | periplasm | 3.1.1.4 | - | -
LPLIPAL1A141pp: Lysophospholipase L1 (2-acylglycerophosphotidate, n-C14:1) (periplasm) | 1-tetradec-7-enoyl-sn-glycerol 3-phosphate + H2O → Glycerol 3-phosphate + H+ + Tetradecenoate (n-C14:1) | periplasm | 3.1.1.5 | WP_018700776.1 | -
PLIPA2A160pp: Phospholipase A2 (phosphatidate, n-C16:0) (periplasm) | H2O + 1,2-dihexadecanoyl-sn-glycerol 3-phosphate → 1-hexadecanoyl-sn-glycerol 3-phosphate + H+ + Hexadecanoate (n-C16:0) | periplasm | 3.1.1.4 | - | -
LPLIPAL1A160pp: Lysophospholipase L1 (2-acylglycerophosphotidate, n-C16:0) (periplasm) | 1-hexadecanoyl-sn-glycerol 3-phosphate + H2O → Glycerol 3-phosphate + H+ + Hexadecanoate (n-C16:0) | periplasm | 3.1.1.5 | WP_018700776.1 | -
PLIPA2A161pp: Phospholipase A2 (phosphatidate, n-C16:1) (periplasm) | H2O + 1,2-dihexadec-9-enoyl-sn-glycerol 3-phosphate → 1-hexadec-9-enoyl-sn-glycerol 3-phosphate + H+ + Hexadecenoate (n-C16:1) | periplasm | - | - | -
LPLIPAL1A161pp: Lysophospholipase L1 (2-acylglycerophosphotidate, n-C16:1) (periplasm) | 1-hexadec-9-enoyl-sn-glycerol 3-phosphate + H2O → Glycerol 3-phosphate + H+ + Hexadecenoate (n-C16:1) | periplasm | - | WP_018700776.1 | -
PLIPA2A180pp: Phospholipase A2 (phosphatidate, n-C18:0) (periplasm) | H2O + 1,2-dioctadecanoyl-sn-glycerol 3-phosphate → 1-octadecanoyl-sn-glycerol 3-phosphate + H+ + Octadecanoate (n-C18:0) | periplasm | 3.1.1.4 | - | -
LPLIPAL1A180pp: Lysophospholipase L1 (2-acylglycerophosphotidate, n-C18:0) (periplasm) | 1-octadecanoyl-sn-glycerol 3-phosphate + H2O → Glycerol 3-phosphate + H+ + Octadecanoate (n-C18:0) | periplasm | 3.1.1.5 | WP_018700776.1 | -
PLIPA2A181pp: Phospholipase A2 (phosphatidate, n-C18:1) (periplasm) | H2O + 1,2-dioctadec-11-enoyl-sn-glycerol 3-phosphate → 1-octadec-11-enoyl-sn-glycerol 3-phosphate + H+ + Octadecenoate (n-C18:1) | periplasm | - | - | -
LPLIPAL1A181pp: Lysophospholipase L1 (2-acylglycerophosphotidate, n-C18:1) (periplasm) | 1-octadec-11-enoyl-sn-glycerol 3-phosphate + H2O → Glycerol 3-phosphate + H+ + Octadecenoate (n-C18:1) | periplasm | - | WP_018700776.1 | -
PLIPA2E140pp: Phospholipase A2 (phosphatidylethanolamine, n-C14:0) (periplasm) | H2O + Phosphatidylethanolamine (ditetradecanoyl, n-C14:0) → 1-Acyl-sn-glycero-3-phosphoethanolamine (n-C14:0) + H+ + Tetradecanoate (n-C14:0) | periplasm | - | - | -
LPLIPAL1E140pp: Lysophospholipase L1 (2-acylglycerophosphoethanolamine, n-C14:0) (periplasm) | 1-Acyl-sn-glycero-3-phosphoethanolamine (n-C14:0) + H2O → Sn-Glycero-3-phosphoethanolamine + H+ + Tetradecanoate (n-C14:0) | periplasm | - | WP_018700776.1 | -